# Plekha8
Organism: Mus musculus (translated from human by orthology)
Identifier: Q80W71
Protein name: Pleckstrin homology domain-containing family A member 8

Regulation collected from pathway and interaction resources:
- Ar (Androgen receptor) regulates transcription of Plekha8 [HTRIdb; PMID 20610535]
- Foxp3 (Forkhead box protein P3) regulates transcription of Plekha8 [HTRIdb; PMID 20554955]
- Binding partners, no direction known: Arf1 [HPRD, SPIKE; PMID 15107860, 16189514]